Organism: Leptotrichia buccalis C-1013-b DSM 1135, genome GCF_000023905.1 (Fusobacteriota); 7 of 9 orthologous groups of one pathway present.

- FolE, GTP cyclohydrolase I (COG0302; EC 3.5.4.16): LEBU_RS06185 (WP_015769479.1, 198 aa)
  GTP + H2O = 7,8-dihydroneopterin 3'-triphosphate + formate + H(+)
- NIF3, GTP cyclohydrolase II (COG0327; EC 3.5.4.16): LEBU_RS09330 (WP_015770088.1, 270 aa)
  GTP + H2O = 7,8-dihydroneopterin 3'-triphosphate + formate + H(+)
- FolB, Dihydroneopterin aldolase (COG1539; EC 4.1.2.25): LEBU_RS06195 (WP_015769481.1, 116 aa)
  7,8-dihydroneopterin = 6-hydroxymethyl-7,8-dihydropterin + glycolaldehyde
- FolK, 7,8-dihydro-6-hydroxymethylpterin-pyrophosphokinase (COG0801; EC 2.7.6.3): LEBU_RS06190 (WP_015769480.1, 161 aa)
  6-hydroxymethyl-7,8-dihydropterin + ATP = (7,8-dihydropterin-6-yl)methyl diphosphate + AMP + H(+)
- FolP, Dihydropteroate synthase (COG0294; EC 2.5.1.15): LEBU_RS06160 (WP_015769474.1, 360 aa)
  (7,8-dihydropterin-6-yl)methyl diphosphate + 4-aminobenzoate = 7,8-dihydropteroate + diphosphate
- FolC, Folylpolyglutamate synthase/Dihydrofolate synthase (COG0285; EC 6.3.2.12;EC 6.3.2.17): LEBU_RS02710 (WP_238974502.1, 443 aa), LEBU_RS06165 (WP_015769475.1, 461 aa)
  7,8-dihydropteroate + L-glutamate + ATP = 7,8-dihydrofolate + ADP + phosphate + H(+); (6S)-5,6,7,8-tetrahydrofolyl-(gamma-L-Glu)(n) + L-glutamate + ATP = (6S)-5,6,7,8-tetrahydrofolyl-(gamma-L-Glu)(n+1) + ADP + phosphate + H(+)
- FolA, Dihydrofolate reductase (COG0262; EC 1.5.1.3): LEBU_RS03440 (WP_015768938.1, 173 aa)
  (6S)-5,6,7,8-tetrahydrofolate + NADP(+) = 7,8-dihydrofolate + NADPH + H(+)
Not found in this genome: FolE2 (COG1469), PhoA (COG1785)

Pathway or system: Folate biosynthesis.
